Pathway: Base excision repair - Coxiella mudrowiae
KEGG pathway cey03410
Organism: Coxiella mudrowiae (Prokaryotes > Bacteria > other Gammaproteobacteria > Coxiella)
Derived from the reference map by orthology, which does not show that the pathway is active here.
Class: Genetic Information Processing > Replication and repair

[Genes]
* nth (CleRT_02160): Endonuclease III [K10773; EC 3.2.2.-, 4.2.99.18]
* ung (CleRT_09840): Uracil-DNA glycosylase [K03648; EC 3.2.2.27]
* mutY (CleRT_08580): A/G-specific adenine DNA glycosylase [K03575; EC 3.2.2.31]
* CleRT_08490: Putative 3-methyladenine DNA glycosylase [K03652; EC 3.2.2.21]
* xth (CleRT_13040): Exodeoxyribonuclease III [K01142; EC 3.1.11.2]
* polA (CleRT_01400): DNA polymerase I [K02335; EC 2.7.7.7]
* recJ (CleRT_07280): Single-stranded-DNA-specific exonuclease [K07462; EC 3.1.-.-]
* ligA (CleRT_07610): DNA ligase [K01972; EC 6.5.1.2]
